GMP biosynthesis in Paenibacillus stellifer

Class: Purine metabolism. Proteins placed by automatic annotation (unreviewed entries).

Sub-pathway: GMP from XMP (L-Gln route)
Step 1 of 1: GMP synthase (glutamine-hydrolyzing) (EC 6.3.5.2). Genes: guaA (PSTEL_03530, A0A089LL95)
  XMP + L-glutamine + ATP + H2O = GMP + L-glutamate + AMP + diphosphate + 2 H(+) [RHEA:11680]
